Fatty acid beta-oxidation in Rheinheimera salexigens

Class: Lipid metabolism. Proteins placed by automatic annotation (unreviewed entries).

Member: long-chain-acyl-CoA dehydrogenase (EC 1.3.8.8); medium-chain acyl-CoA dehydrogenase (EC 1.3.8.7). Genes: BI198_10790 (A0A1E7Q795), fadE (BI198_13355, A0A1E7Q8I0)
  a long-chain 2,3-saturated fatty acyl-CoA + oxidized [electron-transfer flavoprotein] + H(+) = a long-chain (2E)-enoyl-CoA + reduced [electron-transfer flavoprotein] [RHEA:17721]
  a medium-chain 2,3-saturated fatty acyl-CoA + oxidized [electron-transfer flavoprotein] + H(+) = a medium-chain (2E)-enoyl-CoA + reduced [electron-transfer flavoprotein] [RHEA:14477]
Member: acetyl-CoA C-acyltransferase (EC 2.3.1.16). Genes: fadA (BI198_01030, A0A1E7Q2L6), fadI (BI198_10470, A0A1E7Q771)
  an acyl-CoA + acetyl-CoA = a 3-oxoacyl-CoA + CoA [RHEA:21564]
Member: 3-hydroxyacyl-CoA dehydrogenase (EC 1.1.1.35). Genes: BI198_01025 (A0A1E7Q299), BI198_10465 (A0A1E7Q753)
  a (3S)-3-hydroxyacyl-CoA + NAD(+) = a 3-oxoacyl-CoA + NADH + H(+) [RHEA:22432]
